Protein glycosylation in Nonomuraea jiangxiensis

Class: Protein modification. Proteins placed by automatic annotation (unreviewed entries).

Other members. Genes: SAMN05421869_107288 (A0A1G8P099), SAMN05421869_107290 (A0A1G8P1C0)
